A KEGG organism pathway
Organism: Rathayibacter tritici (Prokaryotes > Bacteria > Actinomycetota > Rathayibacter)
Derived from the reference map by orthology, which does not show that the pathway is active here.
Only part of this genome's gene assignments is listed here.

Reactions:
* 2-Oxo-2,3-dihydrofuran-5-acetate => 3-Oxoadipate. 2-Oxo-2,3-dihydrofuran-5-acetate + H2O <=> 3-Oxoadipate (R02991, EC 3.1.1.24). Catalysed by 3-oxoadipate enol-lactonase: A6122_0172.
* 3-Oxoadipyl-CoA => Succinyl-CoA + Acetyl-CoA. Succinyl-CoA + Acetyl-CoA <=> CoA + 3-Oxoadipyl-CoA (R00829, EC 2.3.1.16). Catalysed by acetyl-CoA acyltransferase: A6122_1356.
* 3-Oxopimeloyl-CoA => Glutaryl-CoA. 3-Oxopimeloyl-CoA + CoA <=> Glutaryl-CoA + Acetyl-CoA (R05586, EC 2.3.1.16). Catalysed by acetyl-CoA acyltransferase: A6122_1356.
* Glutaryl-CoA => Crotonoyl-CoA. Glutaryl-CoA + Electron-transferring flavoprotein <=> Crotonoyl-CoA + Reduced electron-transferring flavoprotein + CO2 (R02488, EC 1.3.8.6). Catalysed by glutaryl-CoA dehydrogenase: A6122_1916.
* Acetoacetyl-CoA => Acetyl-CoA. 2 Acetyl-CoA <=> CoA + Acetoacetyl-CoA (R00238, EC 2.3.1.16, 2.3.1.9). Catalysed by acetyl-CoA C-acetyltransferase: A6122_2000; acetyl-CoA acyltransferase: A6122_1356.

The pathway described above: Benzoate degradation - Rathayibacter tritici
KEGG pathway rtn00362
Class: Metabolism > Xenobiotics biodegradation and metabolism
